Folate Metabolism in Ramlibacter tataouinensis 5 10
Subsystem of EMBL GEMs Ramlibacter tataouinensis 5 10, a genome-scale metabolic model of Ramlibacter tataouinensis 5 10. It holds 12 reactions and 15 genes.
The model file names no subsystems; reactions are grouped by the subsystem or pathway that their identifiers have in BiGG, VMH, KEGG or MetaCyc, so a group may be only a fragment of its pathway.

reaction | equation | compartment | EC | gene rule | PMID
Folate reductase | Nicotinamide adenine dinucleotide phosphate - reduced + Folate => 7,8-Dihydrofolate + Nicotinamide adenine dinucleotide phosphate | cytosol | 1.5.1.3 | WP_061502466.1 | -
Glycolaldehyde dehydrogenase | Glycolaldehyde + H2O + Nicotinamide adenine dinucleotide => Glycolate + 2 H+ + Nicotinamide adenine dinucleotide - reduced | cytosol | 1.2.1.21 | WP_061495014.1 or WP_061498710.1 | -
2-amino-4-hydroxy-6-hydroxymethyldihydropteridine diphosphokinase | ATP + 2 Amino 4 hydroxy 6 hydroxymethyl 7 8 dihydropteridine => AMP + H+ + 2 Amino 4 hydroxy 6 hydroxymethyl 7 8 dihydropteridine diphosphate | cytosol | - | WP_061496053.1 | -
Dihydropteroate synthase | 4-Aminobenzoate + 2 Amino 4 hydroxy 6 hydroxymethyl 7 8 dihydropteridine diphosphate => Dihydropteroate + Diphosphate | cytosol | 2.5.1.15 | WP_061495113.1 | -
Aminomethyltransferase | 5-Formyltetrahydrofolate + H+ => H2O + 5,10-Methenyltetrahydrofolate | cytosol | 2.1.2.10 | WP_061500270.1 | -
Methenyltetrahydrofolate cyclohydrolase | H2O + 5,10-Methenyltetrahydrofolate <=> 10-Formyltetrahydrofolate + H+ | cytosol | 3.5.4.9 | WP_061503215.1 | -
Formyltetrahydrofolate deformylase | 10-Formyltetrahydrofolate + H2O => Formate + H+ + 5,6,7,8-Tetrahydrofolate | cytosol | 3.5.1.10 | WP_061498429.1 | -
Glycine Cleavage System | Glycine + Nicotinamide adenine dinucleotide + 5,6,7,8-Tetrahydrofolate => CO2 + 5,10-Methylenetetrahydrofolate + Nicotinamide adenine dinucleotide - reduced + Ammonium | cytosol | 2.1.2.10 | WP_061502498.1 and WP_061502500.1 and WP_061502503.1 and WP_061503241.1 | -
Methylenetetrahydrofolate dehydrogenase (NADP) | 5,10-Methylenetetrahydrofolate + Nicotinamide adenine dinucleotide phosphate <=> 5,10-Methenyltetrahydrofolate + Nicotinamide adenine dinucleotide phosphate - reduced | cytosol | 1.5.1.5 | WP_061503215.1 | -
Tetrahydrofolate aminomethyltransferase | H2O + 5,10-Methenyltetrahydrofolate => 5-Formyltetrahydrofolate + H+ | cytosol | 2.1.2.10 | WP_061495614.1 | -
Methylenetetrahydrofolate dehydrogenase  NAD | 5,10-Methylenetetrahydrofolate + Nicotinamide adenine dinucleotide => 5,10-Methenyltetrahydrofolate + Nicotinamide adenine dinucleotide - reduced | cytosol | 1.5.1.15 | WP_061498956.1 | -
5 10 methylenetetrahydrofolatereductase  NADPH | 2 H+ + 5,10-Methylenetetrahydrofolate + Nicotinamide adenine dinucleotide phosphate - reduced => 5-Methyltetrahydrofolate + Nicotinamide adenine dinucleotide phosphate | cytosol | 1.5.1.20 | WP_061500115.1 | -

Genes: WP_061495113.1, WP_061502466.1, WP_061500270.1, WP_061498429.1, WP_061495014.1, WP_061498710.1, WP_061502498.1, WP_061502500.1, WP_061502503.1, WP_061503241.1, WP_061496053.1, WP_061503215.1, WP_061498956.1, WP_061500115.1, WP_061495614.1